spermine biosynthesis

Organism: Aquilegia coerulea
Source: AcoeruleaCyc enzyme list, placed on PMN pathways by enzyme name (computationally predicted pathway/genome database)

Steps:
1. S-adenosyl-L-methionine + H+ => S-adenosyl 3-(methylsulfanyl)propylamine + CO2 (EC 4.1.1.50; SAMDECARB-RXN)
   enzyme: S-adenosylmethionine decarboxylase, encoded by Aqcoe1G381500, Aqcoe5G065300, Aqcoe2G323700, Aqcoe3G075600, Aqcoe7G342100
2. spermidine + S-adenosyl 3-(methylsulfanyl)propylamine => H+ + spermine + S-methyl-5'-thioadenosine (EC 2.5.1.22; SPERMINE-SYNTHASE-RXN)
   enzyme: spermine synthase, encoded by Aqcoe7G012600

Genes (6): Aqcoe1G381500, Aqcoe5G065300, Aqcoe2G323700, Aqcoe3G075600, Aqcoe7G342100, Aqcoe7G012600

Identifier: ARGSPECAT-PWY
Pathway class: Amide, Amidine, Amine, and Polyamine Biosynthesis
Part of: superpathway of polyamine biosynthesis
Linked pathways: spermine -> β-alanine biosynthesis; S-adenosyl-L-methionine -> S-adenosyl-L-methionine biosynthesis; spermidine -> spermidine biosynthesis I
Evidence in the reference record: experimental
References: PMID 3157043, 9573363

Summary (from the reference record of this pathway):
General Information: The polyamines (the most common of which are putrescine, spermidine and spermine) are a group of positively charged organic polycations that are involved in many biological processes, including binding to nucleic acids, stabilizing membranes, and stimulating several enzymes. In plants, polyamines have been involved in senescence and morphogenesis [PMID 11537482]. Their specific molecular functions in vivo are however not yet fully understood. putrescine and spermidine are found in all life forms, and spermine is found mostly in eukaryotes. spermine is formed by the addition of a propylamine moiety to spermidine, catalyzed by an aminopropyltransferase termed spermine synthase. The propylamine group is transferred from S-adenosyl 3-(methylthio)propylamine, which is produced by the action of the pyruvoyl-containing enzyme adenosylmethionine decarboxylase. The other product of the aminopropyltransferase reaction is S-methyl-5'-thioadenosine (MTA), which is recycled back to L-methionine.
